Isopentenyl diphosphate biosynthesis via DXP pathway in Fluviicola taffensis DSM 16823

Class: Isoprenoid biosynthesis. Proteins placed by automatic annotation (unreviewed entries).

Sub-pathway: isopentenyl diphosphate from 1-deoxy-D-xylulose 5-phosphate
Step 1 of 6: 1-deoxy-D-xylulose-5-phosphate reductoisomerase (EC 1.1.1.267). Genes: dxr (Fluta_1613, F2IFY4)
  2-C-methyl-D-erythritol 4-phosphate + NADP(+) = 1-deoxy-D-xylulose 5-phosphate + NADPH + H(+) [RHEA:13717]
Step 2 of 6: 2-C-methyl-D-erythritol 4-phosphate cytidylyltransferase (EC 2.7.7.60). Genes: ispD (Fluta_1715, F2IHE2)
  2-C-methyl-D-erythritol 4-phosphate + CTP + H(+) = 4-CDP-2-C-methyl-D-erythritol + diphosphate [RHEA:13429]
Step 3 of 6: 4-(cytidine 5'-diphospho)-2-C-methyl-D-erythritol kinase (EC 2.7.1.148). Genes: ispE (Fluta_0607, F2IGK5)
  4-CDP-2-C-methyl-D-erythritol + ATP = 4-CDP-2-C-methyl-D-erythritol 2-phosphate + ADP + H(+) [RHEA:18437]
Step 4 of 6: 2-C-methyl-D-erythritol 2,4-cyclodiphosphate synthase (EC 4.6.1.12). Genes: ispF (Fluta_2552, F2IEJ8)
  4-CDP-2-C-methyl-D-erythritol 2-phosphate = 2-C-methyl-D-erythritol 2,4-cyclic diphosphate + CMP [RHEA:23864]
Step 5 of 6: (E)-4-hydroxy-3-methylbut-2-enyl-diphosphate synthase (flavodoxin) (EC 1.17.7.3); (E)-4-hydroxy-3-methylbut-2-enyl-diphosphate synthase (ferredoxin) (EC 1.17.7.1). Genes: ispG (Fluta_1533, F2IF52)
  (2E)-4-hydroxy-3-methylbut-2-enyl diphosphate + oxidized [flavodoxin] + H2O + 2 H(+) = 2-C-methyl-D-erythritol 2,4-cyclic diphosphate + reduced [flavodoxin] [RHEA:43604]
  (2E)-4-hydroxy-3-methylbut-2-enyl diphosphate + 2 oxidized [2Fe-2S]-[ferredoxin] + H2O = 2-C-methyl-D-erythritol 2,4-cyclic diphosphate + 2 reduced [2Fe-2S]-[ferredoxin] + H(+) [RHEA:26119]
